Organism: Neotamlana nanhaiensis. Proteins placed by automatic annotation (unreviewed entries).

Sub-pathway: L-threonine from L-aspartate
Step 1 of 5: aspartate kinase (EC 2.7.2.4). Genes: PK35_12955 (A0A0D7VXT5), PK35_03650 (A0A0D7W438)
  L-aspartate + ATP = 4-phospho-L-aspartate + ADP [RHEA:23776]
Step 1 of 5: aspartate kinase (EC 2.7.2.4); homoserine dehydrogenase (EC 1.1.1.3). Genes: PK35_07645 (A0A0D7W1D2), PK35_09975 (A0A0D7W1E3)
  L-aspartate + ATP = 4-phospho-L-aspartate + ADP [RHEA:23776]
  L-homoserine + NAD(+) = L-aspartate 4-semialdehyde + NADH + H(+) [RHEA:15757]
  L-homoserine + NADP(+) = L-aspartate 4-semialdehyde + NADPH + H(+) [RHEA:15761]
Step 2 of 5: aspartate-semialdehyde dehydrogenase (EC 1.2.1.11). Genes: asd (PK35_04575, A0A0D7W5N7)
  L-aspartate 4-semialdehyde + phosphate + NADP(+) = 4-phospho-L-aspartate + NADPH + H(+) [RHEA:24284]
Step 4 of 5: homoserine kinase (EC 2.7.1.39). Genes: thrB (PK35_07640, A0A0D7W359)
  L-homoserine + ATP = O-phospho-L-homoserine + ADP + H(+) [RHEA:13985]
Step 5 of 5: threonine synthase (EC 4.2.3.1). Genes: PK35_07630 (A0A0D7W4W6)
  O-phospho-L-homoserine + H2O = L-threonine + phosphate [RHEA:10840]

Pathway: L-threonine biosynthesis (amino-acid biosynthesis) in Neotamlana nanhaiensis.
